External stimuli response > pathogen > defense mechanisms > WRKY33-dependent plant immunity
Citrus clementina, MapMan bin assignment (PLAZA 5.0)

Identifier: 26.9.3.3
Parent bin: External stimuli response > pathogen > defense mechanisms
Child terms with annotated genes: External stimuli response > pathogen > defense mechanisms > WRKY33-dependent plant immunity > transcription factor (WRKY33) (2); External stimuli response > pathogen > defense mechanisms > WRKY33-dependent plant immunity > WRKY33-activating protein (SIB) (2)

External stimuli response > pathogen > defense mechanisms > WRKY33-dependent plant immunity > transcription factor (WRKY33) (2):
LOC18038027, LOC18040837

External stimuli response > pathogen > defense mechanisms > WRKY33-dependent plant immunity > WRKY33-activating protein (SIB) (2):
Ciclev10022688m.g, LOC18041061
